MapMan bin: RNA processing > RNA modification > tRNA methylation > TRM7-TRM732/TRM734 tRNA cytidine/guanosine-methyltransferase complex > component TRM734
Species: Davidia involucrata
Database: MapMan bin assignment (PLAZA 5.0)
Identifier: 16.5.7.2.3
Parent bin: RNA processing > RNA modification > tRNA methylation > TRM7-TRM732/TRM734 tRNA cytidine/guanosine-methyltransferase complex

Genes assigned to this bin (2):
- Dinv12097
- Dinv12098
